Organism: Arboricoccus pini. Proteins placed by automatic annotation (unreviewed entries).

Sub-pathway: phosphatidylethanolamine from CDP-diacylglycerol
Step 2 of 2: phosphatidylserine decarboxylase (EC 4.1.1.65). Genes: psd (SAMN07250955_10354, A0A212QRG1)
  a 1,2-diacyl-sn-glycero-3-phospho-L-serine + H(+) = a 1,2-diacyl-sn-glycero-3-phosphoethanolamine + CO2 [RHEA:20828]

Pathway: phosphatidylethanolamine biosynthesis (phospholipid metabolism) in Arboricoccus pini.
